AMP biosynthesis via salvage pathway in Neisseria bacilliformis ATCC BAA-1200

Class: Purine metabolism. Proteins placed by automatic annotation (unreviewed entries).

Sub-pathway: AMP from ADP
Step 1 of 1: adenylate kinase (EC 2.7.4.3). Genes: adk (HMPREF9123_2583, F2BFS6)
  AMP + ATP = 2 ADP [RHEA:12973]

Sub-pathway: AMP from adenine
Step 1 of 1: adenine phosphoribosyltransferase (EC 2.4.2.7). Genes: apt (HMPREF9123_2601, F2BFU4)
  AMP + diphosphate = 5-phospho-alpha-D-ribose 1-diphosphate + adenine [RHEA:16609]
